EMBL GEMs Methylophilus rhizosphaerae CBMB127: Nucleotide Salvage Pathway
Organism: Methylophilus rhizosphaerae CBMB127
72 reactions and 50 genes.
The model file names no subsystems; reactions are grouped by the subsystem or pathway that their identifiers have in BiGG, VMH, KEGG or MetaCyc, so a group may be only a fragment of its pathway.

1. Adenylate kinase (ADK1), EC 2.7.4.3
   AMP + ATP ⇌ 2 ADP  (cytosol)
   Genes: WP_091471256.1

2. Adentylate kinase (GTP) (ADK3), EC 2.7.4.4
   AMP + GTP ⇌ ADP + GDP  (cytosol)
   Genes: WP_091471256.1

3. ADPribose diphosphatase (ADPRDP), EC 3.6.1.13
   ADPribose + H2O → AMP + 2 H+ + Alpha-D-Ribose 5-phosphate  (cytosol)
   Genes: WP_091469400.1

4. Adenine phosphoribosyltransferase (ADPT), EC 2.4.2.8
   Adenine + 5-Phospho-alpha-D-ribose 1-diphosphate → AMP + Diphosphate  (cytosol)
   Genes: WP_091471516.1

5. Ap4A synthetase (AP4AS), EC 2.7.7
   2 ATP + H+ → P1,P4-Bis(5'-adenosyl) tetraphosphate + Diphosphate  (cytosol)
   Genes: WP_091471148.1

6. Ap4A hydrolase (AP4AH), EC 3.6.1.41
   P1,P4-Bis(5'-adenosyl) tetraphosphate + H2O → 2 ADP + 2 H+  (cytosol)
   Genes: WP_091471826.1

7. ATP amine hydrolysis (spontaneous) (ATPHs), EC 3.5.4.18
   ATP + H+ + H2O → ITP + Ammonium  (cytosol)
   Genes: none (spontaneous)

8. Adentylate kinase (ITP) (ADK4)
   AMP + ITP ⇌ ADP + IDP  (cytosol)
   Genes: WP_091471256.1

9. Nucleoside-triphosphatase (ITP) (NTP10), EC 3.6.1.5
   H2O + ITP → H+ + IDP + Phosphate  (cytosol)
   Genes: WP_091470873.1

10. Nucleoside triphosphate pyrophosphorylase (itp) (NTPP9), EC 3.6.1.8
   H2O + ITP → H+ + IMP + Diphosphate  (cytosol)
   Genes: WP_091472251.1

11. 5'-nucleotidase (IMP) (NTD11), EC 3.1.3.5
   H2O + IMP → Inosine + Phosphate  (cytosol)
   Genes: WP_091471096.1

12. Insosine kinase (INSK), EC 2.7.1.73
   ATP + Inosine → ADP + H+ + IMP  (cytosol)

13. Cytosine deaminase (CSND), EC 3.5.4.1
   Cytosine + H+ + H2O → Ammonium + Uracil  (cytosol)
   Genes: WP_091469270.1

14. Deoxyuridine phosphorylase (DURIPP), EC 2.4.2.4
   Deoxyuridine + Phosphate ⇌ 2-Deoxy-D-ribose 1-phosphate + Uracil  (cytosol)

15. Purine-nucleoside phosphorylase (Deoxyinosine) (PUNP6), EC 2.4.2.4
   Deoxyinosine + Phosphate ⇌ 2-Deoxy-D-ribose 1-phosphate + Hypoxanthine  (cytosol)

16. Hypoxanthine phosphoribosyltransferase (Hypoxanthine) (HXPRT), EC 2.4.2.8
   Hypoxanthine + 5-Phospho-alpha-D-ribose 1-diphosphate → IMP + Diphosphate  (cytosol)
   Genes: WP_091470968.1

17. Pyrimidine-nucleoside phosphorylase (uracil) (PYNP2r), EC 2.4.2.3
   Phosphate + Uridine ⇌ Alpha-D-Ribose 1-phosphate + Uracil  (cytosol)

18. Purine-nucleoside phosphorylase (Guanosine) (PUNP3), EC 2.4.2.15
   Guanosine + Phosphate ⇌ Guanine + Alpha-D-Ribose 1-phosphate  (cytosol)

19. Guanine phosphoribosyltransferase (GUAPRT), EC 2.4.2.8
   Guanine + 5-Phospho-alpha-D-ribose 1-diphosphate → GMP + Diphosphate  (cytosol)
   Genes: WP_091470968.1

20. Guanylate kinase (GMP:ATP) (GK1), EC 2.7.4.8
   ATP + GMP ⇌ ADP + GDP  (cytosol)
   Genes: WP_091472245.1

21. 5'-nucleotidase (GMP) (NTD9), EC 3.1.3.5
   GMP + H2O → Guanosine + Phosphate  (cytosol)
   Genes: WP_091471096.1

22. Uracil phosphoribosyltransferase (UPPRT), EC 2.4.2.9
   5-Phospho-alpha-D-ribose 1-diphosphate + Uracil → Diphosphate + UMP  (cytosol)
   Genes: WP_091469423.1

23. 5'-nucleotidase (UMP) (NTD2), EC 3.1.3.5
   H2O + UMP → Phosphate + Uridine  (cytosol)
   Genes: WP_091471096.1 or WP_091471687.1

24. UMP kinase (UMPK), EC 2.7.4.4
   ATP + UMP ⇌ ADP + UDP  (cytosol)
   Genes: WP_091469063.1 or WP_091473130.1

25. Cytidylate kinase (CMP) (CYTK1), EC 2.7.4.25
   ATP + CMP ⇌ ADP + CDP  (cytosol)
   Genes: WP_091473130.1

26. Nucleoside-diphosphate kinase (ATP:CDP) (NDPK3), EC 2.7.4.6
   ATP + CDP ⇌ ADP + CTP  (cytosol)
   Genes: WP_091470825.1 or WP_091471256.1

27. Nucleoside-triphosphatase (CTP) (NTP5), EC 3.6.1.5
   CTP + H2O → CDP + H+ + Phosphate  (cytosol)
   Genes: WP_091470873.1

28. Ribonucleoside-diphosphate reductase (CDP) (RNDR3), EC 1.17.4.1
   CDP + Reduced thioredoxin → DCDP + H2O + Oxidized thioredoxin  (cytosol)
   Genes: WP_019883507.1 or WP_091471108.1 or WP_091472091.1 or (WP_091471272.1 and WP_091471409.1) or (WP_019883507.1 and WP_091471272.1 and WP_091471409.1) or (WP_091471108.1 and WP_091471272.1 and WP_091471409.1)

29. Cytidylate kinase (dCMP) (CYTK2), EC 2.7.4.25
   ATP + DCMP ⇌ ADP + DCDP  (cytosol)
   Genes: WP_091473130.1

30. Nucleoside-diphosphate kinase (ATP:dCDP) (NDPK7), EC 2.7.4.6
   ATP + DCDP ⇌ ADP + DCTP  (cytosol)
   Genes: WP_091470825.1 or WP_091471256.1

31. DCTP deaminase (DCTPD), EC 3.5.4.13
   DCTP + H+ + H2O → DUTP + Ammonium  (cytosol)
   Genes: WP_091468887.1

32. DUTP diphosphatase (DUTPDP), EC 3.6.1.23
   DUTP + H2O → DUMP + H+ + Diphosphate  (cytosol)
   Genes: WP_091472851.1

33. 5'-nucleotidase (dUMP) (NTD1), EC 3.1.3.89
   DUMP + H2O → Deoxyuridine + Phosphate  (cytosol)
   Genes: WP_091471096.1

34. Deoxyuridine kinase (ATP:Deoxyuridine) (DURIK1), EC 2.7.1.21
   ATP + Deoxyuridine → ADP + DUMP + H+  (cytosol)
   Genes: WP_091470829.1

35. Thymidylate synthase (TMDS), EC 2.1.1.45
   DUMP + 5,10-Methylenetetrahydrofolate → 7,8-Dihydrofolate + DTMP  (cytosol)
   Genes: WP_091469248.1 or WP_091470882.1

36. DTMP kinase (DTMPK), EC 2.7.4.9
   ATP + DTMP ⇌ ADP + DTDP  (cytosol)
   Genes: WP_091468307.1

37. Nucleoside-diphosphate kinase (ATP:dTDP) (NDPK4), EC 2.7.4.6
   ATP + DTDP ⇌ ADP + DTTP  (cytosol)
   Genes: WP_091470825.1 or WP_091471256.1

38. 5'-nucleotidase (dTMP) (NTD5), EC 3.1.3.89
   DTMP + H2O → Phosphate + Thymidine  (cytosol)
   Genes: WP_091471096.1

39. Thymidine kinase (ATP:thymidine) (TMDK1), EC 2.7.1.21
   ATP + Thymidine → ADP + DTMP + H+  (cytosol)
   Genes: WP_091470829.1

40. Uridylate kinase (dUMP) (URIDK2r), EC 2.7.4.9
   ATP + DUMP ⇌ ADP + DUDP  (cytosol)
   Genes: WP_091468307.1 or WP_091469063.1

41. Nucleoside-diphosphate kinase (ATP:dUDP) (NDPK6), EC 2.7.4.6
   ATP + DUDP ⇌ ADP + DUTP  (cytosol)
   Genes: WP_091470825.1 or WP_091471256.1

42. Diguanylate cyclase (DGUNC)
   2 GTP → 2 Diphosphate + Cyclic diguanosine monophosphate  (cytosol)
   Genes: WP_091469613.1 or WP_091469894.1 or WP_091470289.1 or WP_091470734.1 or WP_091470966.1 or WP_091470990.1 or WP_091471248.1 or WP_091471675.1 or WP_091471683.1 or WP_091471996.1 or WP_091472020.1 or WP_091472234.1 or WP_091472358.1 or WP_091472459.1 or WP_091472525.1 or WP_091473006.1

43. GTP amine hydrolysis (spontaneous) (GTPHs)
   GTP + H+ + H2O → Ammonium + XTP  (cytosol)
   Genes: none (spontaneous)

44. Nucleoside triphosphate pyrophosphorylase (xtp) (NTPP11), EC 3.6.1.66
   H2O + XTP → H+ + Diphosphate + Xanthosine 5'-phosphate  (cytosol)
   Genes: WP_091472251.1

45. 5'-nucleotidase (XMP) (NTD10), EC 3.1.3.5
   H2O + Xanthosine 5'-phosphate → Phosphate + Xanthosine  (cytosol)
   Genes: WP_091471096.1

46. Linear diguanylate phosphodiesterase (LDGUNPD)
   H2O + 5-Phosphoguanylyl(3->5)guanosine → 2 GMP + H+  (cytosol)

47. Nucleoside-diphosphate kinase (ATP:GDP) (NDPK1), EC 2.7.4.6
   ATP + GDP ⇌ ADP + GTP  (cytosol)
   Genes: WP_091470825.1 or WP_091471256.1

48. Nucleoside-diphosphate kinase (ATP:UDP) (NDPK2), EC 2.7.4.6
   ATP + UDP ⇌ ADP + UTP  (cytosol)
   Genes: WP_091470825.1 or WP_091471256.1

49. Nicotinate-nucleotide adenylyltransferase (NNATr), EC 2.7.7.18
   ATP + H+ + Nicotinate D-ribonucleotide ⇌ Deamino-NAD+ + Diphosphate  (cytosol)
   Genes: WP_091471261.1

50. 5'-nucleotidase (dCMP) (NTD3), EC 3.1.3.89
   DCMP + H2O → Deoxycytidine + Phosphate  (cytosol)
   Genes: WP_091471096.1

51. 5'-nucleotidase (CMP) (NTD4), EC 3.1.3.91
   CMP + H2O → Cytidine + Phosphate  (cytosol)
   Genes: WP_091471096.1 or WP_091471687.1

52. Cytidine kinase (GTP) (CYTDK2), EC 2.7.1.48
   Cytidine + GTP → CMP + GDP + H+  (cytosol)

53. 5'-nucleotidase (AMP) (NTD7), EC 3.1.3.5
   AMP + H2O → Adenosine + Phosphate  (cytosol)
   Genes: WP_091471096.1

54. Adenosine kinase (ADNK1), EC 2.7.1.74
   Adenosine + ATP → ADP + AMP + H+  (cytosol)
   Genes: WP_091471256.1 or WP_091471829.1

55. Nucleoside-triphosphatase (GTP) (NTP3), EC 3.6.5.6
   GTP + H2O → GDP + H+ + Phosphate  (cytosol)
   Genes: WP_091470873.1

56. Nucleoside triphosphate pyrophosphorylase (gtp) (NTPP2), EC 3.6.1.8
   GTP + H2O → GMP + H+ + Diphosphate  (cytosol)
   Genes: WP_091469452.1

57. 3',5'-cyclic-nucleotide phosphodiesterase (PDE1), EC 3.1.4.53
   CAMP + H2O → AMP + H+  (cytosol)
   Genes: WP_091472054.1

58. Ribonucleoside-diphosphate reductase (ADP) (RNDR1), EC 1.17.4.1
   ADP + Reduced thioredoxin → DADP + H2O + Oxidized thioredoxin  (cytosol)
   Genes: WP_019883507.1 or WP_091471108.1 or WP_091472091.1 or (WP_091471272.1 and WP_091471409.1) or (WP_019883507.1 and WP_091471272.1 and WP_091471409.1) or (WP_091471108.1 and WP_091471272.1 and WP_091471409.1)

59. Deoxyadenylate kinase (DADK), EC 2.7.4.3
   ATP + DAMP ⇌ ADP + DADP  (cytosol)
   Genes: WP_091471256.1 or WP_091471682.1

60. Nucleoside-diphosphate kinase (ATP:dADP) (NDPK8), EC 2.7.4.6
   ATP + DADP ⇌ ADP + DATP  (cytosol)
   Genes: WP_091470825.1 or WP_091471256.1

61. DATP amine hydrolysis (spontaneous) (DATPHs)
   DATP + H+ + H2O → DITP + Ammonium  (cytosol)
   Genes: none (spontaneous)

62. Nucleoside triphosphate pyrophosphorylase (ditp) (NTPP10), EC 3.6.1.66
   DITP + H2O → DIMP + H+ + Diphosphate  (cytosol)
   Genes: WP_091472251.1

63. 5'-nucleotidase (dIMP) (NTD12)
   DIMP + H2O → Deoxyinosine + Phosphate  (cytosol)
   Genes: WP_091471096.1

64. Nucleoside triphosphate pyrophosphorylase (datp) (NTPP5), EC 3.6.1.19
   DATP + H2O → DAMP + H+ + Diphosphate  (cytosol)
   Genes: WP_091472369.1

65. 5'-nucleotidase (dAMP) (NTD6), EC 3.1.3.89
   DAMP + H2O → Deoxyadenosine + Phosphate  (cytosol)
   Genes: WP_091471096.1

66. Ribonucleoside-diphosphate reductase (GDP) (RNDR2), EC 1.17.4.1
   GDP + Reduced thioredoxin → DGDP + H2O + Oxidized thioredoxin  (cytosol)
   Genes: WP_019883507.1 or WP_091471108.1 or WP_091472091.1 or (WP_091471272.1 and WP_091471409.1) or (WP_019883507.1 and WP_091471272.1 and WP_091471409.1) or (WP_091471108.1 and WP_091471272.1 and WP_091471409.1)

67. Deoxyguanylate kinase (dGMP:ATP) (DGK1), EC 2.7.4.8
   ATP + DGMP ⇌ ADP + DGDP  (cytosol)
   Genes: WP_091472245.1

68. Nucleoside-diphosphate kinase (ATP:dGDP) (NDPK5), EC 2.7.4.6
   ATP + DGDP ⇌ ADP + DGTP  (cytosol)
   Genes: WP_091470825.1 or WP_091471256.1

69. Nucleoside triphosphate pyrophosphorylase (dgtp) (NTPP1), EC 3.6.1.19
   DGTP + H2O → DGMP + H+ + Diphosphate  (cytosol)
   Genes: WP_091469452.1

70. 5'-nucleotidase (dGMP) (NTD8), EC 3.1.3.89
   DGMP + H2O → Deoxyguanosine + Phosphate  (cytosol)
   Genes: WP_091471096.1

71. Nucleoside triphosphate tripolyhydrolase (NTPTP1), EC 3.1.5.1
   DGTP + H2O → Deoxyguanosine + Inorganic triphosphate  (cytosol)
   Genes: WP_091472128.1

72. Ribonucleoside-diphosphate reductase (UDP) (RNDR4), EC 1.17.4.1
   Reduced thioredoxin + UDP → DUDP + H2O + Oxidized thioredoxin  (cytosol)
   Genes: WP_019883507.1 or WP_091471108.1 or WP_091472091.1 or (WP_091471272.1 and WP_091471409.1) or (WP_019883507.1 and WP_091471272.1 and WP_091471409.1) or (WP_091471108.1 and WP_091471272.1 and WP_091471409.1)

Genes: WP_091471256.1, WP_091471829.1, WP_091469400.1, WP_091471516.1, WP_091471826.1, WP_091471148.1, WP_091469270.1, WP_091473130.1, WP_091471682.1, WP_091468887.1, WP_091472245.1, WP_091469613.1, WP_091469894.1, WP_091470289.1, WP_091470734.1, WP_091470966.1, WP_091470990.1, WP_091471248.1, WP_091471675.1, WP_091471683.1, WP_091471996.1, WP_091472020.1, WP_091472234.1, WP_091472358.1, WP_091472459.1, WP_091472525.1, WP_091473006.1, WP_091468307.1, WP_091470829.1, WP_091472851.1, WP_091470968.1, WP_091470825.1, WP_091471261.1, WP_091471096.1, WP_091471687.1, WP_091470873.1, WP_091469452.1, WP_091472251.1, WP_091472369.1, WP_091472128.1, WP_091472054.1, WP_019883507.1, WP_091471108.1, WP_091472091.1, WP_091471272.1, WP_091471409.1, WP_091469248.1, WP_091470882.1, WP_091469063.1, WP_091469423.1